Protein sumoylation in Chlamydomonas incerta

Class: Protein modification. Proteins placed by automatic annotation (unreviewed entries).

Other members. Genes: HXX76_015245 (A0A835SEX5), HXX76_011331 (A0A835SNY5), HXX76_000369 (A0A835WE54)
